A KEGG organism pathway
Organism: Clostridium drakei (Prokaryotes > Bacteria > Clostridia > Clostridium)
The steps and any description are KEGG's general ones. This genome's genes are matched to them by orthology.

Reaction sequence 1
Step 1: 5-(2-Hydroxyethyl)-4-methylthiazole => 4-Methyl-5-(2-phosphooxyethyl)thiazole. ATP + 5-(2-Hydroxyethyl)-4-methylthiazole <=> ADP + 4-Methyl-5-(2-phosphooxyethyl)thiazole (R04448, EC 2.7.1.50). Catalysed by hydroxyethylthiazole kinase: B9W14_01910, B9W14_07860.
Step 2: New starting compound: 4-Amino-5-hydroxymethyl-2-methylpyrimidine => 4-Amino-2-methyl-5-(phosphooxymethyl)pyrimidine. ATP + 4-Amino-5-hydroxymethyl-2-methylpyrimidine <=> ADP + 4-Amino-2-methyl-5-(phosphooxymethyl)pyrimidine (R03471, EC 2.7.1.49). Catalysed by hydroxymethylpyrimidine/phosphomethylpyrimidine kinase: B9W14_01905.
Step 3: 4-Amino-2-methyl-5-(phosphooxymethyl)pyrimidine => 4-Amino-5-hydroxymethyl-2-methylpyrimidine diphosphate. ATP + 4-Amino-2-methyl-5-(phosphooxymethyl)pyrimidine <=> ADP + 4-Amino-5-hydroxymethyl-2-methylpyrimidine diphosphate (R04509, EC 2.7.4.7). Catalysed by hydroxymethylpyrimidine/phosphomethylpyrimidine kinase: B9W14_01905.
Step 4: 4-Amino-5-hydroxymethyl-2-methylpyrimidine diphosphate + 4-Methyl-5-(2-phosphooxyethyl)thiazole => Thiamin monophosphate. 4-Amino-5-hydroxymethyl-2-methylpyrimidine diphosphate + 4-Methyl-5-(2-phosphooxyethyl)thiazole <=> Diphosphate + Thiamin monophosphate (R03223, EC 2.5.1.3). Catalysed by thiamine-phosphate pyrophosphorylase: B9W14_06230, B9W14_01915.

Reaction sequence 2 (genes listed for only part of it)
Step 1: Sulfur-carrier protein => Adenylyl-[sulfur-carrier protein]. Sulfur-carrier protein + ATP <=> Adenylyl-[sulfur-carrier protein] + Diphosphate (R07459, EC 2.7.7.73). Catalysed by sulfur carrier protein ThiS adenylyltransferase: B9W14_06305.
Step 2: Adenylyl-[sulfur-carrier protein] => Thiocarboxy-[sulfur-carrier protein]. Reaction R07461. No gene is listed for this step.
Step 3: New starting compound: L-Tyrosine => Iminoglycine. L-Tyrosine + S-Adenosyl-L-methionine + Reduced acceptor <=> Iminoglycine + 4-Cresol + 5'-Deoxyadenosine + L-Methionine + Acceptor (R10246, EC 4.1.99.19). Catalysed by 2-iminoacetate synthase: B9W14_06315, B9W14_10270.
Step 4: 1-Deoxy-D-xylulose 5-phosphate + Iminoglycine + Thiocarboxy-[sulfur-carrier protein] => 2-[(2R,5Z)-2-Carboxy-4-methylthiazol-5(2H)-ylidene]ethyl phosphate. 1-Deoxy-D-xylulose 5-phosphate + Iminoglycine + Thiocarboxy-[sulfur-carrier protein] <=> 2-[(2R,5Z)-2-Carboxy-4-methylthiazol-5(2H)-ylidene]ethyl phosphate + Sulfur-carrier protein + 2 H2O (R10247, EC 2.8.1.10). Catalysed by thiazole synthase: B9W14_06310.
Step 5: 2-[(2R,5Z)-2-Carboxy-4-methylthiazol-5(2H)-ylidene]ethyl phosphate => 2-(2-Carboxy-4-methylthiazol-5-yl)ethyl phosphate. Reaction R09977. No gene is listed for this step.
Step 6: New starting compound: Aminoimidazole ribotide => 4-Amino-2-methyl-5-(phosphooxymethyl)pyrimidine. Reaction R03472. No gene is listed for this step.
Step 7: 4-Amino-2-methyl-5-(phosphooxymethyl)pyrimidine => 4-Amino-5-hydroxymethyl-2-methylpyrimidine diphosphate. Reaction R04509 (B9W14_01905), as in step 3 of reaction sequence 1.
Step 8: 4-Amino-5-hydroxymethyl-2-methylpyrimidine diphosphate + 2-(2-Carboxy-4-methylthiazol-5-yl)ethyl phosphate => Thiamin monophosphate. 4-Amino-5-hydroxymethyl-2-methylpyrimidine diphosphate + 2-(2-Carboxy-4-methylthiazol-5-yl)ethyl phosphate <=> Thiamin monophosphate + Diphosphate + CO2 (R10712, EC 2.5.1.3). Catalysed by thiamine-phosphate pyrophosphorylase: B9W14_06230, B9W14_01915.
Step 9: Thiamin monophosphate => Thiamin diphosphate. Reaction R00617. No gene is listed for this step.

Further reactions
- Thiamine => Thiamin diphosphate. ATP + Thiamine <=> AMP + Thiamin diphosphate (R00619, EC 2.7.6.2). Catalysed by thiamine pyrophosphokinase: B9W14_05390.
- Glycine + NAD+ => ADP-5-ethyl-4-methylthiazole-2-carboxylate. NAD+ + Glycine + Hydrogen sulfide <=> Nicotinamide + ADP-5-ethyl-4-methylthiazole-2-carboxylate + 3 H2O (R12026, EC 2.4.2.59). Catalysed by sulfide-dependent adenosine diphosphate thiazole synthase: B9W14_10240.
- Thiamin diphosphate => Thiamin monophosphate. Thiamin diphosphate + H2O <=> Thiamin monophosphate + Orthophosphate (R00615, EC 3.6.1.15). Catalysed by nucleoside-triphosphatase: B9W14_07345.
- Thiamin diphosphate => Thiamin triphosphate. Thiamin diphosphate + ADP <=> Thiamin triphosphate + AMP (R11319, EC 2.7.4.3). Catalysed by adenylate kinase: B9W14_23505.
- Thiamine => 4-Amino-5-hydroxymethyl-2-methylpyrimidine + 5-(2-Hydroxyethyl)-4-methylthiazole. Thiamine + H2O <=> 4-Amino-5-hydroxymethyl-2-methylpyrimidine + 5-(2-Hydroxyethyl)-4-methylthiazole + H+ (R02133, EC 3.5.99.2). Catalysed by thiaminase (transcriptional activator TenA): B9W14_07145.
- 4-Amino-5-aminomethyl-2-methylpyrimidine => 4-Amino-5-hydroxymethyl-2-methylpyrimidine. 4-Amino-5-aminomethyl-2-methylpyrimidine + H2O <=> 4-Amino-5-hydroxymethyl-2-methylpyrimidine + Ammonia (R09993, EC 3.5.99.2). Catalysed by thiaminase (transcriptional activator TenA): B9W14_07145.
- D-Glyceraldehyde 3-phosphate + Pyruvate => 1-Deoxy-D-xylulose 5-phosphate. Pyruvate + D-Glyceraldehyde 3-phosphate <=> 1-Deoxy-D-xylulose 5-phosphate + CO2 (R05636, EC 2.2.1.7). Catalysed by 1-deoxy-D-xylulose-5-phosphate synthase: B9W14_04570.
- [Enzyme]-cysteine + L-Cysteine => [Enzyme]-S-sulfanylcysteine. [Enzyme]-cysteine + L-Cysteine <=> [Enzyme]-S-sulfanylcysteine + L-Alanine (R07460, EC 2.8.1.7). Catalysed by cysteine desulfurase: B9W14_05115, B9W14_11650.

Other genes on the map
- B9W14_05380: ribosome small subunit-dependent GTPase

This pathway is Thiamine metabolism - Clostridium drakei.
KEGG pathway cdrk00730
Class: Metabolism > Metabolism of cofactors and vitamins

Modules complete in this genome
- Thiamine salvage pathway, HMP/HET => TMP (M00899)
